# Cell cycle organisation > mitosis and meiosis > meiotic recombination > meiotic crossover > class II interference-insensitive crossover pathway > Holliday junction resolvase (SEND1)

Organism: Daucus carota
Source: MapMan bin assignment (PLAZA 5.0)

Genes assigned to this bin (1):
- DCAR_009359

Identifier: 13.3.5.5.2.4
Parent bin: Cell cycle organisation > mitosis and meiosis > meiotic recombination > meiotic crossover > class II interference-insensitive crossover pathway
